Propanoate metabolism in unclassified Clostridiales 6 (metagenomic species pangenome msp_0492)
Subsystem of Gut microbiome atlas model msp_0492, a genome-scale metabolic model of unclassified Clostridiales 6 (metagenomic species pangenome msp_0492). It holds 7 reactions.
The model file names no subsystems; reactions are grouped by the subsystem or pathway that their identifiers have in BiGG, VMH, KEGG or MetaCyc, so a group may be only a fragment of its pathway.

1. (2S,3R)-3-Hydroxybutane-1,2,3-tricarboxylate pyruvate-lyase (rxn00289), EC 4.1.3.30
   Methylisocitrate -> Pyruvate + Succinate  (cytosol)

2. 2-Hydroxybutyrate:NAD+ oxidoreductase (rxn00741), EC 1.1.1.27
   NADH + H+ + 2-Oxobutyrate -> NAD + 2-Hydroxybutyrate  (cytosol)

3. Glycerone-phosphate phospho-lyase (rxn00748), EC 4.2.3.3
   Glycerone-phosphate -> Phosphate + H+ + 2-Oxopropanal  (cytosol)

4. Propane-1,2-diol hydro-lyase (rxn01709), EC 4.2.1.28
   1,2-Propanediol -> H2O + Propanal  (cytosol)

5. Acetyl-CoA:formate C-acetyltransferase (rxn04794), EC 2.3.1.54
   CoA + 2-Oxobutyrate -> Formate + Propionyl-CoA  (cytosol)

6. acetyl-CoA:phosphate acetyltransferase (rxn00670), EC 2.3.1.8
   Phosphate + H+ + Propionyl-CoA <-> CoA + Propionyl phosphate  (cytosol)

7. 2-oxobutanoate:ferredoxin 2-oxidoreductase (CoA-propanoylating) (rxn14178), EC 1.2.7.1, 1.2.7.2
   CoA + 2-Oxobutyrate + 2 Oxidizedferredoxin <-> CO2 + 2 H+ + Propionyl-CoA + 2 Reducedferredoxin  (cytosol)